A KEGG organism pathway
Organism: Nostocales cyanobacterium HT-58-2 (Prokaryotes > Bacteria > Cyanobacteriota > unclassified Nostocales)
The steps and any description are KEGG's general ones. This genome's genes are matched to them by orthology.

Interactions and regulation (reference wiring, genes placed by orthology)
Sulfate/Thiosulfate is linked to the complex of BZZ01_03695 [cysA]/BZZ01_13215 [cysA] + BZZ01_03675 [cysW]/BZZ01_28640 [cysW] + BZZ01_03670 [cysU]/BZZ01_28635 [cysU] + BZZ01_28630 [cysP] (relation type not given).
Orthophosphate is linked to the complex of BZZ01_03385 [pstB]/BZZ01_05545 [pstB]/BZZ01_21760 [pstB] + BZZ01_03380 [pstA]/BZZ01_05540 [pstA]/BZZ01_21765 [pstA] + BZZ01_03375 [pstC]/BZZ01_05535 [pstC]/BZZ01_21770 [pstC] + BZZ01_03370 [pstS] group (BZZ01_03370 [pstS], BZZ01_03700 [pstS], BZZ01_05530 [pstS], BZZ01_06370 [pstS], BZZ01_07975 [pstS], BZZ01_21775 [pstS], BZZ01_22305 [pstS], BZZ01_25180 [pstS], BZZ01_25185 [pstS], BZZ01_25245 [pstS], BZZ01_28645 [pstS], BZZ01_28930 [pstS]) (relation type not given).
Tungstate is linked to the complex of BZZ01_19700 [tupC] + BZZ01_19695 [tupB] + BZZ01_19690 [tupA] (relation type not given).
HCO3- is linked to the complex of BZZ01_27290 [cmpD] + BZZ01_27285 [cmpC] + BZZ01_27280 [cmpB] + BZZ01_27275 [cmpA] (relation type not given).
Nitrate/Nitrite/Cyanate is linked to the complex of BZZ01_02210 [nrtD] + BZZ01_02220 [nrtC]/BZZ01_02900 [nrtC] + BZZ01_02225 [nrtB]/BZZ01_02890 [nrtB] + BZZ01_02230 [nrtA] (relation type not given).
Orthophosphoric monoester is linked to the complex of BZZ01_03220 [phnC]/BZZ01_25140 [phnC] + BZZ01_03225 [phnE]/BZZ01_25145 [phnE] + BZZ01_03215 [phnD]/BZZ01_25135 [phnD] (relation type not given).
Lipopolysaccharide is linked to the complex of BZZ01_06975 [wzt] group (BZZ01_06975 [wzt], BZZ01_16760 [wzt], BZZ01_22185 [wzt], BZZ01_23930 [wzt]) + BZZ01_06980 [wzm] group (BZZ01_06980 [wzm], BZZ01_16765 [wzm], BZZ01_22175 [wzm], BZZ01_23935 [wzm]) (relation type not given).
Alkanesulfonate is linked to the complex of ssuB + ssuC + BZZ01_23055 [ssuA] group (BZZ01_23055 [ssuA], BZZ01_32135 [ssuA], BZZ01_32160 [ssuA], BZZ01_32170 [ssuA], BZZ01_32180 [ssuA]) (relation type not given).
Spermidine/Putrescine is linked to the complex of BZZ01_30520 [potB] + BZZ01_21635 [potC] + BZZ01_16875 [potD] (relation type not given).
Molybdate is linked to the complex of BZZ01_32230 [modC] + BZZ01_32235 [modA] (relation type not given).
L-Amino acid is linked to the complex of BZZ01_12335 [aapP] + BZZ01_12340 [aapM] + BZZ01_12345 [aapQ] + BZZ01_12350 [aapJ] (relation type not given).
L-Arginine/L-Lysine/L-Histidine is linked to BZZ01_10880 [bgtA] (relation type not given).
Lipopolysaccharide is linked to the complex of BZZ01_31320 [lptB] + BZZ01_31325 [lptG] (relation type not given).
Maltose/Maltodextrin is linked to BZZ01_06330 [msmX]/BZZ01_24285 [msmX]/BZZ01_28590 [msmX] (relation type not given).
Betaine/Choline/L-Proline is linked to the complex of BZZ01_08845 [opuA] + BZZ01_08840 [opuBD] + BZZ01_08835 [opuC] (relation type not given).
Galactose oligosaccharide/Cyclomaltodextrin/Maltodextrin is linked to BZZ01_06330 [msmX]/BZZ01_24285 [msmX]/BZZ01_28590 [msmX] (relation type not given).
L-Valine/L-Leucine/L-Isoleucine is linked to the complex of BZZ01_23090 [livF] + livG + BZZ01_23100 [livM] + BZZ01_23110 [livH] + BZZ01_23115 [livK] (relation type not given).
Melibiose/Raffinose/Isomaltotriose is linked to BZZ01_06330 [msmX]/BZZ01_24285 [msmX]/BZZ01_28590 [msmX] (relation type not given).
Mannitol/D-Sorbitol is linked to BZZ01_06330 [msmX]/BZZ01_24285 [msmX]/BZZ01_28590 [msmX] (relation type not given).
Glycine/L-Alanine/L-Glutamine is linked to the complex of BZZ01_19130 [natE] + BZZ01_00580 [natA] + BZZ01_19060 [natD] + BZZ01_00575 [natC] + BZZ01_24140 [natB] (relation type not given).
Urea is linked to the complex of BZZ01_15305 [urtE] + BZZ01_15310 [urtD] + BZZ01_15315 [urtC] + BZZ01_15320 [urtB] + BZZ01_15325 [urtA] (relation type not given).
Sucrose/Maltose/alpha,alpha-Trehalose is linked to BZZ01_06330 [msmX]/BZZ01_24285 [msmX]/BZZ01_28590 [msmX] (relation type not given).
alpha,alpha-Trehalose/Maltose is linked to the complex of BZZ01_06325 [thuG] + BZZ01_06320 [thuF] + BZZ01_06315 [thuE] (relation type not given).
Cellobiose is linked to BZZ01_06330 [msmX]/BZZ01_24285 [msmX]/BZZ01_28590 [msmX] (relation type not given).
Chitobiose is linked to the complex of BZZ01_02390 [chiG] + BZZ01_16085 [chiF] + BZZ01_25030 [chiE] (relation type not given).
alpha-1,5-L-Arabinobiose/alpha-1,5-L-Arabinotriose/alpha-1,5-L-Arabinotetraose is linked to BZZ01_06330 [msmX]/BZZ01_24285 [msmX]/BZZ01_28590 [msmX] (relation type not given).
Chitobiose is linked to BZZ01_06330 [msmX]/BZZ01_24285 [msmX]/BZZ01_28590 [msmX] (relation type not given).
Phospholipid is linked to the complex of BZZ01_08715 [mlaF] + BZZ01_22285 [mlaE] + BZZ01_08710 [mlaD] (relation type not given).
D-Glucose/D-Mannose is linked to BZZ01_06330 [msmX]/BZZ01_24285 [msmX]/BZZ01_28590 [msmX] (relation type not given).
Adenosine/Inosine/Uridine is linked to the complex of BZZ01_17560 [bmpA]/BZZ01_31980 [bmpA] + BZZ01_10155 [nupC] + BZZ01_31985 [nupA] + BZZ01_10160 [nupB] (relation type not given).
Zinc cation is linked to the complex of BZZ01_29910 [znuC] + BZZ01_29900 [znuB] + BZZ01_29915 [znuA] (relation type not given).
Cobalt ion is linked to the complex of BZZ01_29050 [cbiQ]/BZZ01_29065 [cbiQ] + BZZ01_29055 [cbiM]/BZZ01_29075 [cbiM] + BZZ01_29045 [cbiO]/BZZ01_29060 [cbiO] + BZZ01_29070 [cbiN] (relation type not given).
Nickel is linked to the complex of BZZ01_29050 [cbiQ]/BZZ01_29065 [cbiQ] + BZZ01_29055 [cbiM]/BZZ01_29075 [cbiM] + BZZ01_29045 [cbiO]/BZZ01_29060 [cbiO] (relation type not given).
Biotin is linked to BZZ01_21780 [bioY] (relation type not given).
Biotin is linked to the complex of BZZ01_22250 [ecfT] + BZZ01_02475 [ecfA1] + BZZ01_21780 [bioY] + BZZ01_28495 [ecfA2] (relation type not given).

Genes
BZZ01_28630: sulfate transporter substrate-binding protein [K02048]
BZZ01_03650: sulfate-binding protein [K23163]
BZZ01_03665: sulfate-binding protein [K23163]
BZZ01_08600: sulfate-binding protein [K23163]
BZZ01_25175: sulfate-binding protein [K23163]
BZZ01_03670: sulfate ABC transporter permease subunit CysT [K02046]
BZZ01_28635: sulfate ABC transporter permease subunit CysT [K02046]
BZZ01_03675: sulfate ABC transporter permease subunit CysW [K02047]
BZZ01_28640: sulfate ABC transporter permease subunit CysW [K02047]
BZZ01_03695: sulfate ABC transporter ATP-binding protein [K02045; EC 7.3.2.3]
BZZ01_13215: sulfate ABC transporter ATP-binding protein [K02045; EC 7.3.2.3]
BZZ01_19690: tungsten ABC transporter substrate-binding protein [K05772]
BZZ01_19695: tungstate transporter permease [K05773]
BZZ01_19700: ABC transporter [K06857; EC 7.3.2.6]
BZZ01_02230: bicarbonate-binding protein [K15576]
BZZ01_02225: nitrate ABC transporter, permease protein [K15577]
BZZ01_02890: nitrate ABC transporter, permease protein [K15577]
BZZ01_02220: bacitracin ABC transporter ATP-binding protein [K15578; EC 7.3.2.4]
BZZ01_02900: bacitracin ABC transporter ATP-binding protein [K15578; EC 7.3.2.4]
BZZ01_02210: bacitracin ABC transporter ATP-binding protein [K15579]
BZZ01_27275: bicarbonate-binding protein [K11950]
BZZ01_27280: nitrate ABC transporter, permease protein [K11951]
BZZ01_27285: bacitracin ABC transporter ATP-binding protein [K11952; EC 7.3.2.-]
BZZ01_27290: bacitracin ABC transporter ATP-binding protein [K11953; EC 7.3.2.-]
BZZ01_23055: aliphatic sulfonate ABC transporter substrate-binding protein [K15553]
BZZ01_32135: aliphatic sulfonate ABC transporter substrate-binding protein [K15553]
BZZ01_32160: aliphatic sulfonate ABC transporter substrate-binding protein [K15553]
BZZ01_32170: hypothetical protein [K15553]
BZZ01_32180: sulfonate ABC transporter substrate-binding protein [K15553]
ssuC (BZZ01_32190): alkanesulfonate transporter permease subunit [K15554]
ssuB (BZZ01_32150): aliphatic sulfonate ABC transporter ATP-binding protein [K15555; EC 7.6.2.14]
BZZ01_32235: molybdate ABC transporter substrate-binding protein [K02020]
BZZ01_32230: molybdenum ABC transporter permease subunit [K02017, K02018; EC 7.3.2.5]
BZZ01_16875: polyamine ABC transporter substrate-binding protein [K11069]
BZZ01_21635: spermidine/putrescine ABC transporter permease PotC [K11070]
BZZ01_30520: polyamine ABC transporter permease [K11071]
BZZ01_08835: ABC transporter substrate-binding protein [K05845]
BZZ01_08840: choline ABC transporter permease [K05846]
BZZ01_08845: ABC transporter ATP-binding protein [K05847; EC 7.6.2.9]
BZZ01_06330: sugar ABC transporter ATP-binding protein [K10112; EC 7.5.2.-]
BZZ01_24285: sugar ABC transporter ATP-binding protein [K10112; EC 7.5.2.-]
BZZ01_28590: sugar ABC transporter ATP-binding protein [K10112; EC 7.5.2.-]
BZZ01_06315: ABC transporter substrate-binding protein [K10236]
BZZ01_06320: sugar ABC transporter permease [K10237]
BZZ01_06325: sugar ABC transporter [K10238]
BZZ01_25030: ABC transporter substrate-binding protein [K17244]
BZZ01_16085: lactose ABC transporter permease [K17245]
BZZ01_02390: sugar ABC transporter permease [K17246]
BZZ01_08710: mammalian cell entry protein [K02067]
BZZ01_22285: ABC transporter permease [K02066]
BZZ01_08715: ABC transporter ATP-binding protein [K02065]
BZZ01_17560: BMP family ABC transporter substrate-binding protein [K07335]
BZZ01_31980: BMP family ABC transporter substrate-binding protein [K07335]
BZZ01_10160: sugar ABC transporter permease [K23535]
BZZ01_10155: branched-chain amino acid ABC transporter permease [K23536]
BZZ01_31985: heme ABC transporter ATP-binding protein [K23537]
BZZ01_03370: phosphate-binding protein [K02040]
BZZ01_03700: hypothetical protein [K02040]
BZZ01_05530: phosphate ABC transporter substrate-binding protein PstS [K02040]
BZZ01_06370: phosphate ABC transporter substrate-binding protein PstS [K02040]
BZZ01_07975: phosphate ABC transporter substrate-binding protein PstS [K02040]
BZZ01_21775: phosphate ABC transporter substrate-binding protein PstS [K02040]
BZZ01_22305: phosphate ABC transporter substrate-binding protein [K02040]
BZZ01_25180: phosphate-binding protein [K02040]
BZZ01_25185: phosphate ABC transporter substrate-binding protein [K02040]
BZZ01_25245: hypothetical protein [K02040]
BZZ01_28645: hypothetical protein [K02040]
BZZ01_28930: phosphate ABC transporter substrate-binding protein [K02040]
BZZ01_03375: phosphate ABC transporter permease subunit PstC [K02037]
BZZ01_05535: phosphate ABC transporter permease subunit PstC [K02037]
BZZ01_21770: phosphate ABC transporter permease subunit PstC [K02037]
BZZ01_03380: phosphate ABC transporter, permease protein PstA [K02038]
BZZ01_05540: phosphate ABC transporter, permease protein PstA [K02038]
BZZ01_21765: phosphate ABC transporter, permease protein PstA [K02038]
BZZ01_03385: phosphate ABC transporter ATP-binding protein [K02036; EC 7.3.2.1]
BZZ01_05545: phosphate ABC transporter ATP-binding protein [K02036; EC 7.3.2.1]
BZZ01_21760: phosphate ABC transporter ATP-binding protein [K02036; EC 7.3.2.1]
BZZ01_03215: putative selenate ABC transporter substrate-binding protein [K02044]
BZZ01_25135: phosphonate ABC transporter substrate-binding protein [K02044]
BZZ01_03225: phosphate ABC transporter permease [K02042]
BZZ01_25145: phosphonate ABC transporter, permease protein PhnE [K02042]
BZZ01_03220: ABC transporter ATP-binding protein [K02041; EC 7.3.2.2]
BZZ01_25140: phosphonate ABC transporter ATP-binding protein [K02041; EC 7.3.2.2]
BZZ01_12350: amino acid ABC transporter substrate-binding protein [K09969]
BZZ01_12345: amino acid ABC transporter permease [K09970]
BZZ01_12340: amino acid ABC transporter permease [K09971]
BZZ01_12335: amino acid ABC transporter ATP-binding protein [K09972; EC 7.4.2.1]
BZZ01_10880: polar amino acid ABC transporter ATP-binding protein [K17063; EC 7.4.2.1]
BZZ01_23115: branched-chain amino acid ABC transporter substrate-binding protein [K01999]
BZZ01_23110: flagellar biosynthesis protein FlgM [K01997]
BZZ01_23100: branched-chain amino acid ABC transporter permease [K01998]
livG (BZZ01_23095): high-affinity branched-chain amino acid ABC transporter ATP-binding protein LivG [K01995]
BZZ01_23090: ABC transporter ATP-binding protein [K01996]
BZZ01_24140: amino acid ABC transporter substrate-binding protein [K11954]
BZZ01_00575: branched-chain amino acid ABC transporter permease [K11955]
BZZ01_19060: branched-chain amino acid ABC transporter permease [K11956]
BZZ01_00580: ABC transporter ATP-binding protein [K11957]
BZZ01_19130: ABC transporter ATP-binding protein [K11958]
BZZ01_15325: urea ABC transporter substrate-binding protein [K11959]
BZZ01_15320: branched-chain amino acid ABC transporter permease [K11960]
BZZ01_15315: urea ABC transporter permease subunit UrtC [K11961]
BZZ01_15310: urea ABC transporter ATP-binding protein UrtD [K11962]
BZZ01_15305: urea ABC transporter ATP-binding subunit UrtE [K11963]
BZZ01_29915: ABC transporter substrate-binding protein [K09815]
BZZ01_29900: ABC transporter permease [K09816]
BZZ01_29910: ABC transporter ATP-binding protein [K09817; EC 7.2.2.20]
BZZ01_29070: cobalt ABC transporter substrate-binding protein CbiN [K02009]
BZZ01_29055: cobalt transporter [K02007]
BZZ01_29075: cobalamin biosynthesis protein CbiM [K02007]
BZZ01_29050: cobalt transporter [K02008]
BZZ01_29065: cobalt ECF transporter T component CbiQ [K02008]
BZZ01_29045: cobalt ABC transporter [K02006]
BZZ01_29060: cobalt ABC transporter ATP-binding protein [K02006]
BZZ01_21780: biotin transporter BioY [K03523]
BZZ01_22250: hypothetical protein [K16785]
BZZ01_02475: LuxR family transcriptional regulator [K16786; EC 7.-.-.-]
BZZ01_28495: lytic murein transglycosylase [K16787; EC 7.-.-.-]
BZZ01_06980: phosphate ABC transporter permease [K09690]
BZZ01_16765: polysialic acid transporter [K09690]
BZZ01_22175: ABC transporter permease [K09690]
BZZ01_23935: phosphate ABC transporter permease [K09690]
BZZ01_06975: teichoic-acid-transporting ATPase [K09691; EC 7.5.2.14]
BZZ01_16760: ABC transporter ATP-binding protein [K09691; EC 7.5.2.14]
BZZ01_22185: ABC transporter ATP-binding protein [K09691; EC 7.5.2.14]
BZZ01_23930: teichoic-acid-transporting ATPase [K09691; EC 7.5.2.14]
BZZ01_31325: permease [K11720]
BZZ01_31320: LPS export ABC transporter ATP-binding protein [K06861; EC 7.5.2.5]
BZZ01_02755: ABC transporter ATP-binding protein [K11085; EC 7.5.2.6]
BZZ01_03255: ABC transporter [K11085; EC 7.5.2.6]
BZZ01_26280: ABC transporter ATP-binding protein [K11085; EC 7.5.2.6]
BZZ01_26895: ABC transporter [K11085; EC 7.5.2.6]
BZZ01_16600: hypothetical protein [K18889]
BZZ01_00895: long-chain fatty acid--CoA ligase [K18890]
BZZ01_03175: type I secretion system permease/ATPase [K11004]
BZZ01_10020: ABC transporter ATP-binding protein [K11004]
BZZ01_16945: type I secretion system permease/ATPase [K11004]
BZZ01_24855: ABC transporter ATP-binding protein [K11004]
BZZ01_05265: ABC transporter ATP-binding protein [K06160]
BZZ01_09610: ABC transporter ATP-binding protein [K06160]

Compounds on the reference map, across all species
Orthophosphate; L-Glutamate; D-Glucose; Heme; Manganese; Glycine; Zinc cation; L-Alanine; L-Lysine; L-Aspartate; Glutathione; Sulfate; L-Arginine; L-Glutamine; L-Serine; Copper; L-Ornithine; L-Phenylalanine; Urea; Nitrite; Sucrose; sn-Glycerol 3-phosphate; D-Fructose; Oligopeptide; Dipeptide; Choline; Glycerol; Biotin; D-Ribose; L-Leucine; Putrescine; L-Histidine; myo-Inositol; N-Acetyl-D-glucosamine; L-Proline; L-Amino acid; D-Mannose; Cobalt ion; D-Xylose; L-Valine; Cellobiose; L-Threonine; Maltose; Adenosine; Lactose; Nitrate; Taurine; Riboflavin; L-Arabinose; HCO3-; Nickel; Inosine; Uridine; Spermidine; Thiosulfate; Deoxyguanosine; D-Galacturonate; Lipopolysaccharide; Thiamine; Xylitol; Guanosine; Mannitol; L-Isoleucine; 5-Aminolevulinate; Pectate; Cytidine; Carnitine; L-Cystine; Raffinose; Erythritol; Deoxyuridine; Deoxyadenosine; Betaine; D-Sorbitol; D-Methionine; Phospholipid; Deoxycytidine; Choline sulfate; Cyclomaltodextrin; alpha,alpha-Trehalose; Orthophosphoric monoester; Hydroxyproline; Inositol 1-phosphate; 4-Trimethylammoniobutanoate; 4-Amino-5-hydroxymethyl-2-methylpyrimidine; Sodium cation; Cyanate; D-Allose; Phthalate; Xylobiose; Bacitracin; Chitobiose; Nopaline; D-Rhamnose; Xanthosine; Lipoprotein; Maltotriose; Maltodextrin; Oleandomycin; Isomaltotriose; Digalacturonate; 2-Aminoethylphosphonate; Galactose oligosaccharide; Methyl beta-D-galactoside; (E)-4-(Trimethylammonio)but-2-enoate; Octopine; Ciprofloxacin; Melibiose; Deoxyinosine; Vitamin B12; Fe(III)hydroxamate; Fe(III)dicitrate; Fe-enterobactin; Molybdate; Norfloxacin; Capsular polysaccharide; Lipo-oligosaccharide; Teichoic acid; Hemine; Sparfloxacin; Moxifloxacin; Polymyxin B; Colistin sulfate; Fe2+; Fe3+; Alkanesulfonate; Coelichelin; AI-2; Mannopine; Nickel(2+); N-Formyl-4-amino-5-aminomethyl-2-methylpyrimidine; alpha-1,5-L-Arabinobiose; alpha-1,5-L-Arabinotriose; alpha-1,5-L-Arabinotetraose; Aldotetraouronic acid; Tungstate; D-Galactofuranose; S-Methyl-L-cysteine; Maltotetraose

Name of this pathway: ABC transporters - Nostocales cyanobacterium HT-58-2
KEGG pathway ncn02010
Class: Environmental Information Processing > Membrane transport

The ATP-binding cassette (ABC) transporters form one of the largest known protein families, and are widespread in bacteria, archaea, and eukaryotes. They couple ATP hydrolysis to active transport of a wide variety of substrates such as ions, sugars, lipids, sterols, peptides, proteins, and drugs. The structure of a prokaryotic ABC transporter usually consists of three components; typically two integral membrane proteins each having six transmembrane segments, two peripheral proteins that bind and hydrolyze ATP, and a periplasmic (or lipoprotein) substrate-binding protein. Many of the genes for the three components form operons as in fact observed in many bacterial and archaeal genomes. On the other hand, in a typical eukaryotic ABC transporter, the membrane spanning protein and the ATP-binding protein are fused, forming a multi-domain protein with the membrane-spanning domain (MSD) and the nucleotide-binding domain (NBD).
